A KEGG organism pathway
Organism: Pseudomonas marincola (Prokaryotes > Bacteria > other Gammaproteobacteria > Pseudomonas)
Projected from a reference pathway through KEGG orthologs, so not all of it need apply to this organism.
Only part of this genome's gene assignments is listed here.

Genes:
- xthA (PMYSY11_2247): exodeoxyribonuclease III [K01142; EC 3.1.11.2]
- PMYSY11_4289: Exodeoxyribonuclease III [K01142; EC 3.1.11.2]
- tag (PMYSY11_0014): 3-methyl-adenine DNA glycosylase I, constitutive [K01246; EC 3.2.2.20]
- PMYSY11_2663: DNA-3-methyladenine glycosylase II [K01247; EC 3.2.2.21]
- ligB (PMYSY11_0483): DNA ligase B [K01972; EC 6.5.1.2]
- ligA (PMYSY11_2756): DNA ligase [K01972; EC 6.5.1.2]
- polA (PMYSY11_0049): DNA polymerase I [K02335; EC 2.7.7.7]
- mutY (PMYSY11_0403): adenine DNA glycosylase [K03575; EC 3.2.2.31]
- ung (PMYSY11_3200): uracil-DNA glycosylase [K03648; EC 3.2.2.27]
- PMYSY11_3542: Putative 3-methyladenine DNA glycosylase [K03652; EC 3.2.2.21]
- recJ (PMYSY11_3342): single-stranded-DNA-specific exonuclease [K07462; EC 3.1.-.-]
- mutM (PMYSY11_0291): DNA-formamidopyrimidine glycosylase [K10563; EC 3.2.2.23, 4.2.99.18]
- nth (PMYSY11_3097): endonuclease III [K10773; EC 3.2.2.-, 4.2.99.18]

Name of this pathway: Base excision repair - Pseudomonas marincola
KEGG pathway pmao03410
Class: Genetic Information Processing > Replication and repair
